Organism: Thermochromatium tepidum ATCC 43061. Proteins placed by automatic annotation (unreviewed entries).

Member: glycine hydroxymethyltransferase (EC 2.1.2.1). Genes: glyA (E6P07_01625, A0A6I6E285)
  (6R)-5,10-methylene-5,6,7,8-tetrahydrofolate + glycine + H2O = (6S)-5,6,7,8-tetrahydrofolate + L-serine [RHEA:15481]
Member: methylenetetrahydrofolate reductase (NADH) (EC 1.5.1.54); methylenetetrahydrofolate reductase [NAD(P)H] (EC 1.5.1.20). Genes: metF (E6P07_01340, A0A6I6E8U9)
  (6S)-5-methyl-5,6,7,8-tetrahydrofolate + NAD(+) = (6R)-5,10-methylene-5,6,7,8-tetrahydrofolate + NADH + H(+) [RHEA:19821]
Member: methenyltetrahydrofolate cyclohydrolase (EC 3.5.4.9); methylenetetrahydrofolate dehydrogenase (NADP(+)) (EC 1.5.1.5). Genes: folD (E6P07_09205, A0A6I6ECS1)
  (6R)-5,10-methenyltetrahydrofolate + H2O = (6R)-10-formyltetrahydrofolate + H(+) [RHEA:23700]
  (6R)-5,10-methylene-5,6,7,8-tetrahydrofolate + NADP(+) = (6R)-5,10-methenyltetrahydrofolate + NADPH [RHEA:22812]

Pathway: tetrahydrofolate interconversion (one-carbon metabolism) in Thermochromatium tepidum ATCC 43061.
